Lipoprotein biosynthesis (signal peptide cleavage) in Vineibacter terrae

Class: Protein modification. Proteins placed by automatic annotation (unreviewed entries).

Other members. Genes: lspA (FHP25_38490, A0A5C8P8J6)
